Protein biosynthesis > ribosome biogenesis > rRNA biosynthesis > ITS1 rRNA removal > pre-rRNA cleavage factor (SLX9)
Oryza sativa ssp. indica, MapMan bin assignment (PLAZA 5.0)

Identifier: 17.1.1.8.2
Parent bin: Protein biosynthesis > ribosome biogenesis > rRNA biosynthesis > ITS1 rRNA removal

Genes assigned to this bin (1):
- OsR498G1221201400.01
